Organism: Dioscorea dumetorum
Source: MapMan bin assignment (PLAZA 5.0)

Genes assigned to this bin (1):
- DDU689G0458

MapMan bin: Cell cycle organisation > organelle division > plastid division > FtsZ ring placement > assembly factor (ARC3)
Identifier: 13.6.1.2.4
Parent bin: Cell cycle organisation > organelle division > plastid division > FtsZ ring placement
